Organism: Cotesia chilonis. Proteins placed by automatic annotation (unreviewed entries).

Sub-pathway: L-serine from 3-phospho-D-glycerate
Step 2 of 3: phosphoserine transaminase (EC 2.6.1.52). Genes: A0A411G6M1
  O-phospho-L-serine + 2-oxoglutarate = 3-phosphooxypyruvate + L-glutamate [RHEA:14329]
  4-(phosphooxy)-L-threonine + 2-oxoglutarate = (R)-3-hydroxy-2-oxo-4-phosphooxybutanoate + L-glutamate [RHEA:16573]

Pathway: L-serine biosynthesis (amino-acid biosynthesis) in Cotesia chilonis.
